# Circadian rhythm - plant - Nicotiana attenuata (coyote tobacco)
KEGG pathway nau04712
Organism: Nicotiana attenuata (coyote tobacco) (Eukaryotes > Plants > Eudicots > Nightshade family)
The steps and any description are KEGG's general ones. This genome's genes are matched to them by orthology.
Class: Organismal Systems > Environmental adaptation

## Interactions and regulation (reference wiring, genes placed by orthology)
Key: -> activation, -| inhibition, => induced expression, =| repressed expression, --- binding, -+- dissociation, ..> indirect effect, -/- lost interaction, ... state change.
the complex of 109232144 [PHYB] + 109234067 [PIF3]/109236817 [PIF3] => 109231023 [LHY]
109231023 [LHY] =| 109210941 [TOC1]; 109212283 [TCP21]/109213777 [TCP21]
109210941 [TOC1] -| 109212283 [TCP21]/109213777 [TCP21]
109210941 [TOC1] =| 109209384 [GI]/109234610 [GI]
109234067 [PIF3]/109236817 [PIF3] --- 109232144 [PHYB]
109230314 [ELF3]/109232039 [ELF3]/109225667 [ELF3] -| 109232144 [PHYB]
109232144 [PHYB] ... 109232144 [PHYB]
109225873 [PRR7]/109233342 [PRR7] =| 109231023 [LHY]
109231058 [PRR5]/109223559 [PRR5] =| 109231023 [LHY]
109226699 [PHYA] ... 109226699 [PHYA]
109234067 [PIF3]/109236817 [PIF3] --- 109226699 [PHYA]
109229231 [CRY1] group (109229231 [CRY1], 109214267 [CRY1], 109239676 [CRY2], 109222334 [CRY2]) -| the complex of 109242843 [RFWD2] group (109242843 [RFWD2], 109212504 [RFWD2], 109226603 [RFWD2], 109216358 [RFWD2]) + 109230314 [ELF3]/109232039 [ELF3]/109225667 [ELF3]; the complex of 109242843 [RFWD2] group + 109213485 [SPA1_2] group (109213485 [SPA1_2], 109216869 [SPA1_2], 109226643 [SPA3_4], 109228911 [SPA3_4])
the complex of 109242843 [RFWD2] group + 109213485 [SPA1_2] group -| 109243206 [HY5] (ubiquitination)
the complex of 109242843 [RFWD2] group + 109230314 [ELF3]/109232039 [ELF3]/109225667 [ELF3] -| 109209384 [GI]/109234610 [GI] (ubiquitination)
109209384 [GI]/109234610 [GI] -> the complex of 109240019 [FKF1] + 109209384 [GI]/109234610 [GI]; the complex of 109213338 [ZTL] + 109209384 [GI]/109234610 [GI]
the complex of 109213338 [ZTL] + 109209384 [GI]/109234610 [GI] -| 109210941 [TOC1] (ubiquitination)

## Genes
109232144: phytochrome B [K12121]
109226699: phytochrome A1 [K12120]
109234067: transcription factor PIF3-like [K12126]
109236817: transcription factor PIF3-like isoform X1 [K12126]
109230314: protein HEADING DATE 3B-like [K12125]
109232039: protein EARLY FLOWERING 3-like [K12125]
109225667: ELF3-like protein 2 [K12125]
109225873: two-component response regulator-like PRR37 isoform X1 [K12129]
109233342: two-component response regulator-like APRR7 isoform X1 [K12129]
109231058: two-component response regulator-like APRR3 isoform X1 [K12130]
109223559: two-component response regulator-like APRR9 [K12130]
109231023: protein LHY [K12133]
109207174: casein kinase II subunit alpha-2-like [K03097; EC 2.7.11.1]
109207175: casein kinase II subunit alpha-4, chloroplastic-like [K03097; EC 2.7.11.1]
109227510: casein kinase II subunit alpha-1 [K03097; EC 2.7.11.1]
109238196: casein kinase II subunit alpha-2 [K03097; EC 2.7.11.1]
109215794: putative casein kinase II subunit beta-4 isoform X1 [K03115]
109224693: putative casein kinase II subunit beta-4 [K03115]
109237436: casein kinase II subunit beta-1-like [K03115]
109219698: casein kinase II subunit beta-3-like isoform X1 [K03115]
109212283: transcription factor TCP7-like [K16221]
109213777: transcription factor TCP7-like [K16221]
109210941: two-component response regulator-like APRR1 [K12127]
109213338: adagio protein 1-like [K12115]
109209384: protein GIGANTEA-like isoform X1 [K12124]
109234610: protein GIGANTEA-like isoform X1 [K12124]
109224243: chalcone synthase G-like [K00660; EC 2.3.1.74]
109227353: chalcone synthase 2-like [K00660; EC 2.3.1.74]
109212385: chalcone synthase A [K00660; EC 2.3.1.74]
109215849: chalcone synthase 2-like [K00660; EC 2.3.1.74]
109207770: chalcone synthase 2 [K00660; EC 2.3.1.74]
109229231: cryptochrome-1-like [K12118]
109214267: cryptochrome-1-like isoform X1 [K12118]
109239676: cryptochrome-1-like isoform X1 [K12119]
109222334: cryptochrome-1-like isoform X1 [K12119]
109242843: E3 ubiquitin-protein ligase COP1-like isoform X1 [K10143; EC 2.3.2.27]
109212504: WD repeat-containing protein RUP2 [K10143; EC 2.3.2.27]
109226603: E3 ubiquitin-protein ligase COP1-like [K10143; EC 2.3.2.27]
109216358: E3 ubiquitin-protein ligase COP1-like isoform X1 [K10143; EC 2.3.2.27]
109240019: adagio protein 3 [K12116]
109243482: protein HEADING DATE 3A-like [K16223]
109213485: protein SUPPRESSOR OF PHYA-105 1-like isoform X1 [K16240]
109216869: protein SPA1-RELATED 2 [K16240]
109226643: protein SPA1-RELATED 4-like [K26557]
109228911: protein SPA1-RELATED 4-like isoform X1 [K26557]
109243206: transcription factor HY5 [K16241]
